Amino acid metabolism > biosynthesis > aspartate family > aspartate-derived amino acids > isoleucine > acetolactate synthase complex > regulatory subunit
Sequoiadendron giganteum, MapMan bin assignment (PLAZA 5.0)

Identifier: 4.1.2.2.8.3.2
Parent bin: Amino acid metabolism > biosynthesis > aspartate family > aspartate-derived amino acids > isoleucine > acetolactate synthase complex

Genes assigned to this bin (2):
- SEGI_10085
- SEGI_24799
